ecModel_batch_curated (Yeast-Species-GEMs, ec_Kluyveromyces_lactis_GEM): Thiamine metabolism
Organism: Kluyveromyces lactis
13 reactions and 12 genes.

- FMN + H2O -> phosphate + riboflavin in the extracellular. acid phosphatase (secreted) (EC 3.1.3.2), encoded by PHO5 [YBR093C] or PHO11 [YAR071W] or PHO3 [YBR092C] or PHO12 [YHR215W].
- 5-(2-hydroxyethyl)-4-methylthiazole + ATP -> 4-methyl-5-(2-phosphonooxyethyl)thiazole + ADP + H+ in the cytoplasm. hydroxyethylthiazole kinase (EC 2.5.1.3, 2.7.1.50), encoded by THI6 [Q6CWR3_KLULA].
- 4-amino-2-methyl-5-diphosphomethylpyrimidine + 4-methyl-5-(2-phosphonooxyethyl)thiazole + H+ -> diphosphate + TMP in the cytoplasm. thiamine-phosphate diphosphorylase (EC 2.5.1.3, 2.7.1.50), encoded by THI6 [Q6CWR3_KLULA].
- 4-amino-5-hydroxymethyl-2-methylpyrimidine + ATP -> 4-amino-2-methyl-5-phosphomethylpyrimidine + ADP + H+ in the cytoplasm. hydroxymethylpyrimidine kinase (ATP) (EC 2.7.1.49, 2.7.4.7), encoded by THI20 [YOL055C] or THI21 [YPL258C] or KLLA0_B13926g [Q6CV88_KLULA].
- 4-amino-2-methyl-5-phosphomethylpyrimidine + ATP -> 4-amino-2-methyl-5-diphosphomethylpyrimidine + ADP in the cytoplasm. phosphomethylpyrimidine kinase (EC 2.7.1.49, 2.7.4.7), encoded by THI20 [YOL055C] or THI21 [YPL258C] or KLLA0_B13926g [Q6CV88_KLULA].
- 2 H2O + TDP -> H+ + 2 phosphate + thiamine in the extracellular. thiamin diphosphatase (EC 3.1.3.2), encoded by PHO3 [YBR092C].
- H2O + TMP -> phosphate + thiamine in the extracellular. thiamin phosphatase (EC 3.1.3.2), encoded by PHO3 [YBR092C].
- AMP + ATP -> pmet_r_0148 in the cytoplasm. adenylate kinase (arm), encoded by FAP7 [Q6CR25_KLULA] or ADK1 [KAD2_KLULA].
- pmet_r_0148 + 5.5556e-06 prot_Q6CR25 -> 2 ADP in the cytoplasm. adenylate kinase (No1), encoded by FAP7 [Q6CR25_KLULA].
- pmet_r_0148 + 5.5556e-06 prot_Q6CK57 -> 2 ADP in the cytoplasm. adenylate kinase (No2), encoded by ADK1 [KAD2_KLULA].
- 7,8-dihydroneopterin 3'-triphosphate + 3 H2O + 1.2346e-07 prot_Q6CNG1 -> 7,8-dihydroneopterin + 2 H+ + 3 phosphate in the cytoplasm. alkaline phosphatase (dihydroneopterin) (No1), encoded by PHO8 [Q6CNG1_KLULA].
- ATP + thiamine + 0.0040258 prot_Q6CPP7 -> AMP + H+ + TDP in the cytoplasm. thiamine diphosphokinase (No1), encoded by THI80 [Q6CPP7_KLULA].
- ATP + TDP + 0.0040258 prot_Q6CPP7 -> ADP + thiamine(1+) triphosphate(4-) in the cytoplasm. thiamine-diphosphate kinase (No1), encoded by THI80 [Q6CPP7_KLULA].